# ABC transporters - Streptomyces griseorubiginosus
KEGG pathway sge02010
Organism: Streptomyces griseorubiginosus (Prokaryotes > Bacteria > Actinomycetota > Streptomyces)
Genes are placed on KEGG's reference pathway by orthology. The organism may not use every step.
Class: Environmental Information Processing > Membrane transport

The ATP-binding cassette (ABC) transporters form one of the largest known protein families, and are widespread in bacteria, archaea, and eukaryotes. They couple ATP hydrolysis to active transport of a wide variety of substrates such as ions, sugars, lipids, sterols, peptides, proteins, and drugs. The structure of a prokaryotic ABC transporter usually consists of three components; typically two integral membrane proteins each having six transmembrane segments, two peripheral proteins that bind and hydrolyze ATP, and a periplasmic (or lipoprotein) substrate-binding protein. Many of the genes for the three components form operons as in fact observed in many bacterial and archaeal genomes. On the other hand, in a typical eukaryotic ABC transporter, the membrane spanning protein and the ATP-binding protein are fused, forming a multi-domain protein with the membrane-spanning domain (MSD) and the nucleotide-binding domain (NBD).

[Interactions and regulation (reference wiring, genes placed by orthology)]
- Orthophosphate is linked to the complex of pstB1 + pstA1 + pstC2 + pstS3 (relation type not given).
- Teichoic acid is linked to the complex of tagH_1/tagH_2 + tagG_1/tagG_2 (relation type not given).
- Alkanesulfonate is linked to the complex of ssuB_2 group (ssuB_2, cmpD_1, tauB, ssuB_3, cmpD_2, ssuB_4) + cmpB_2 group (cmpB_2, ssuC_2, cmpB_3, ssuC_3, ribX, ssuC_4) + ssuA_3 group (ssuA_3, ssuA_4, ssuA_5, ssuA_6, DWG14_02208 [ssuA], DWG14_05751 [ssuA]) (relation type not given).
- Oleandomycin is linked to the complex of drrA_14 + drrB_6 (relation type not given).
- Spermidine/Putrescine is linked to the complex of potA_1 + potB_1 + ydcV + spuE_1/spuE_2 (relation type not given).
- Thiamine is linked to the complex of potA_2 + cysW + thiB (relation type not given).
- Molybdate is linked to the complex of modC + modB + modA (relation type not given).
- L-Glutamate is linked to the complex of glnQ_2/glnQ_3 + glnP + glnM_1 + glnH_2 (relation type not given).
- Maltose/Maltodextrin is linked to sugC_1/sugC_2 (relation type not given).
- Betaine/Choline/L-Proline is linked to the complex of opuAA_1/opuAA_2/opuAA_3 + opuAB_2/opuAB_1/opuAB_3 + gbuC/opuAB_2/DWG14_07332 [proX] (relation type not given).
- Betaine/Choline/L-Proline is linked to the complex of osmV_1/osmV_2 + opuBB_1 group (opuBB_1, opuBD, opuCB_1, opuCD, opuBB_2, opuCB_2) + yehZ/opuCC (relation type not given).
- Galactose oligosaccharide/Cyclomaltodextrin/Maltodextrin is linked to the complex of sugC_1/sugC_2 + sugB_6 + ycjO_4 + mdxE_2 (relation type not given).
- L-Valine/L-Leucine/L-Isoleucine is linked to the complex of livF_1 group (livF_1, livF_2, livF_4, livF_5) + lptB_1/mglA_3/lptB_3 + DWG14_00495 [livM]/DWG14_01746 [livM]/DWG14_06347 [livM] + livH_1/livH_2/livH_4 + DWG14_00491 [livK]/DWG14_04749 [livK]/DWG14_06349 [livK] (relation type not given).
- Melibiose/Raffinose/Isomaltotriose is linked to the complex of sugC_1/sugC_2 + sugB_1 group (sugB_1, araQ_1, araQ_7, lacG_2, araQ_14, ycjP_5, sugB_8, araQ_20) + lacF_1 group (lacF_1, araP_1, ycjO_2, araP_3, lacF_13, lacF_15, lacF_19, lacF_20) + msmE_1 group (msmE_1, msmE_4, malX, msmE_7, msmE_8, msmE_9, DWG14_00574 [msmE], DWG14_08185 [msmE]) (relation type not given).
- Mannitol/D-Sorbitol is linked to the complex of sugC_1/sugC_2 + sugB_7 + ycjO_5 + eltP (relation type not given).
- D-Methionine is linked to the complex of metN + metP + DWG14_06928 [metQ] (relation type not given).
- Urea is linked to the complex of livF_3 + lptB_2 + DWG14_05783 [urtC] + livH_3 + amiC_1/amiC_2 (relation type not given).
- Sucrose/Maltose/alpha,alpha-Trehalose is linked to the complex of msmE_5/DWG14_07598 [aglE] + sugC_1/sugC_2 + sugB_5 + lacF_9 (relation type not given).
- Digalacturonate is linked to the complex of araQ_2 + ugpA_1 + msmE_2 (relation type not given).
- Aldotetraouronic acid is linked to the complex of ycjP_2/araQ_8 + yteP_1/yteP_2 + lipO_1/lipO_2 (relation type not given).
- Oligopeptide is linked to the complex of oppF_4 + oppD_3 + gsiD_4 + dppB_2 + oppA_2 (relation type not given).
- N-Acetyl-D-glucosamine is linked to the complex of sugB_3 + lacF_7 + DWG14_02105 [ngcE] (relation type not given).
- Cellobiose is linked to the complex of sugC_1/sugC_2 + lacG_1/lacG_3 + lacF_4/lacF_11 + lacE/araN_4 (relation type not given).
- Chitobiose is linked to the complex of araQ_6 + lacF_6 + DWG14_02053 [chiE] (relation type not given).
- alpha-1,5-L-Arabinobiose/alpha-1,5-L-Arabinotriose/alpha-1,5-L-Arabinotetraose is linked to sugC_1/sugC_2 (relation type not given).
- Chitobiose is linked to the complex of sugB_4 + ycjO_3 + DWG14_02903 [dasA] + sugC_1/sugC_2 (relation type not given).
- Coelichelin/Fe-enterobactin is linked to the complex of DWG14_05328 [desE] + fepD + fepC_2 + fepG (relation type not given).
- D-Glucose/D-Mannose is linked to sugC_1/sugC_2 (relation type not given).
- Adenosine/Inosine/Uridine is linked to the complex of tmpC + DWG14_03212 [nupC] + mglA_4 + DWG14_03213 [nupB] (relation type not given).
- Zinc cation is linked to the complex of znuC_1 + znuB_1 + znuA (relation type not given).
- D-Xylose is linked to the complex of xylG_2 + xylH_1 + xylF_1/xylF_2/xylF_3 (relation type not given).
- AI-2/D-Ribose/D-Xylose is linked to the complex of mglA_1 group (mglA_1, araG_1, mglA_5, rbsA_4, rbsA_6, araG_3) + rbsB_2 group (rbsB_2, alsC, rbsC_3, rbsC_4, rbsC_8, rbsC_9) + rbsB_1 group (rbsB_1, ytfQ_1, rbsB_2, alsB, rbsB_5, yphF, ytfQ_3, DWG14_00460 [rbsB]) (relation type not given).
- D-Galactofuranose is linked to the complex of ytfQ_2 + rbsA_3 + ytfT/yjfF (relation type not given).
- Cobalt ion is linked to the complex of ecfT + nikMN + ecfA3 (relation type not given).
- Nickel is linked to the complex of ecfT + nikMN + ecfA3 (relation type not given).
- Biotin is linked to bioY2 (relation type not given).
- D-Fructose is linked to the complex of rbsA_5 + rbsC_5 + rbsB_3 (relation type not given).
- D-Rhamnose is linked to the complex of rbsA_1 + lsrD_1 + rbsC_1 + lsrB (relation type not given).
- Biotin is linked to the complex of DWG14_05970 [ecfT] + bioY2 (relation type not given).

[Genes]
- ssuA_3 (DWG14_01978): Putative aliphatic sulfonates-binding protein [K15553]
- DWG14_02208: hypothetical protein [K15553]
- ssuA_4 (DWG14_03546): Putative aliphatic sulfonates-binding protein [K15553]
- ssuA_5 (DWG14_05508): Putative aliphatic sulfonates-binding protein [K15553]
- DWG14_05751: hypothetical protein [K15553]
- ssuA_6 (DWG14_07423): Putative aliphatic sulfonates-binding protein [K15553]
- cmpB_2 (DWG14_01980): Bicarbonate transport system permease protein CmpB [K15554]
- ssuC_2 (DWG14_02209): Putative aliphatic sulfonates transport permease protein SsuC [K15554]
- cmpB_3 (DWG14_03547): Bicarbonate transport system permease protein CmpB [K15554]
- ssuC_3 (DWG14_05507): Putative aliphatic sulfonates transport permease protein SsuC [K15554]
- ribX (DWG14_05752): Riboflavin transport system permease protein RibX [K15554]
- ssuC_4 (DWG14_07425): Putative aliphatic sulfonates transport permease protein SsuC [K15554]
- ssuB_2 (DWG14_01979): Aliphatic sulfonates import ATP-binding protein SsuB [K15555; EC 7.6.2.14]
- cmpD_1 (DWG14_02210): Bicarbonate transport ATP-binding protein CmpD [K15555; EC 7.6.2.14]
- tauB (DWG14_03548): Taurine import ATP-binding protein TauB [K15555; EC 7.6.2.14]
- ssuB_3 (DWG14_05506): Aliphatic sulfonates import ATP-binding protein SsuB [K15555; EC 7.6.2.14]
- cmpD_2 (DWG14_05753): Bicarbonate transport ATP-binding protein CmpD [K15555; EC 7.6.2.14]
- ssuB_4 (DWG14_07424): Aliphatic sulfonates import ATP-binding protein SsuB [K15555; EC 7.6.2.14]
- modA (DWG14_07514): Molybdate-binding protein [K02020]
- modB (DWG14_07513): Molybdenum transport system permease protein ModB [K02018]
- modC (DWG14_07512): Molybdenum import ATP-binding protein ModC [K02017; EC 7.3.2.5]
- thiB (DWG14_02421): Thiamine-binding periplasmic protein [K02064]
- cysW (DWG14_02420): Sulfate transport system permease protein CysW [K02063]
- potA_2 (DWG14_02419): Spermidine/putrescine import ATP-binding protein PotA [K02062; EC 7.6.2.15]
- spuE_1 (DWG14_02401): Spermidine-binding periplasmic protein SpuE [K11069]
- spuE_2 (DWG14_02409): Spermidine-binding periplasmic protein SpuE [K11069]
- ydcV (DWG14_02398): Inner membrane ABC transporter permease protein YdcV [K11070]
- potB_1 (DWG14_02399): Spermidine/putrescine transport system permease protein PotB [K11071]
- potA_1 (DWG14_02400): Spermidine/putrescine import ATP-binding protein PotA [K11072; EC 7.6.2.11]
- gbuC (DWG14_03298): Glycine betaine/carnitine transport binding protein GbuC [K02002]
- opuAB_2 (DWG14_06863): Glycine betaine transport system permease protein OpuAB [K02001, K02002]
- DWG14_07332: hypothetical protein [K02002]
- opuAB_1 (DWG14_03299): Glycine betaine transport system permease protein OpuAB [K02001]
- opuAB_3 (DWG14_07331): Glycine betaine transport system permease protein OpuAB [K02001]
- opuAA_1 (DWG14_03300): Glycine betaine transport ATP-binding protein OpuAA [K02000; EC 7.6.2.9]
- opuAA_2 (DWG14_06862): Glycine betaine transport ATP-binding protein OpuAA [K02000; EC 7.6.2.9]
- opuAA_3 (DWG14_07330): Glycine betaine transport ATP-binding protein OpuAA [K02000; EC 7.6.2.9]
- yehZ (DWG14_02028): Glycine betaine-binding protein YehZ [K05845]
- opuCC (DWG14_04994): Glycine betaine/carnitine/choline-binding protein OpuCC [K05845]
- opuBB_1 (DWG14_02033): Choline transport system permease protein OpuBB [K05846]
- opuBD (DWG14_02034): Choline transport system permease protein OpuBD [K05846]
- opuCB_1 (DWG14_04995): Glycine betaine/carnitine/choline transport system permease protein OpuCB [K05846]
- opuCD (DWG14_04996): Glycine betaine/carnitine/choline transport system permease protein OpuCD [K05846]
- opuBB_2 (DWG14_05181): Choline transport system permease protein OpuBB [K05846]
- opuCB_2 (DWG14_05182): Glycine betaine/carnitine/choline transport system permease protein OpuCB [K05846]
- osmV_1 (DWG14_02035): Osmoprotectant import ATP-binding protein OsmV [K05847; EC 7.6.2.9]
- osmV_2 (DWG14_04997): Osmoprotectant import ATP-binding protein OsmV [K05847; EC 7.6.2.9]
- sugC_1 (DWG14_04625): Trehalose import ATP-binding protein SugC [K10112; EC 7.5.2.-]
- sugC_2 (DWG14_06747): Trehalose import ATP-binding protein SugC [K10112; EC 7.5.2.-]
- mdxE_2 (DWG14_06092): Maltodextrin-binding protein MdxE [K15770]
- ycjO_4 (DWG14_06093): Inner membrane ABC transporter permease protein YcjO [K15771]
- sugB_6 (DWG14_06094): Trehalose transport system permease protein SugB [K15772]
- msmE_1 (DWG14_00191): Putative binding protein MsmE [K10117]
- DWG14_00574: putative sugar-binding periplasmic protein [K10117]
- msmE_4 (DWG14_02091): Multiple sugar-binding protein [K10117]
- malX (DWG14_05140): Maltose/maltodextrin-binding protein [K10117]
- msmE_7 (DWG14_07125): Multiple sugar-binding protein [K10117]
- msmE_8 (DWG14_07691): Multiple sugar-binding protein [K10117]
- DWG14_08185: hypothetical protein [K10117]
- msmE_9 (DWG14_08197): Multiple sugar-binding protein [K10117]
- lacF_1 (DWG14_00190): Lactose transport system permease protein LacF [K10118]
- araP_1 (DWG14_00575): L-arabinose transport system permease protein AraP [K10118]
- ycjO_2 (DWG14_02090): Inner membrane ABC transporter permease protein YcjO [K10118]
- araP_3 (DWG14_05139): L-arabinose transport system permease protein AraP [K10118]
- lacF_13 (DWG14_07126): Lactose transport system permease protein LacF [K10118]
- lacF_15 (DWG14_07692): Lactose transport system permease protein LacF [K10118]
- lacF_19 (DWG14_08184): Lactose transport system permease protein LacF [K10118]
- lacF_20 (DWG14_08198): Lactose transport system permease protein LacF [K10118]
- sugB_1 (DWG14_00189): Trehalose transport system permease protein SugB [K10119]
- araQ_1 (DWG14_00576): L-arabinose transport system permease protein AraQ [K10119]
- araQ_7 (DWG14_02089): L-arabinose transport system permease protein AraQ [K10119]
- lacG_2 (DWG14_05138): Lactose transport system permease protein LacG [K10119]
- araQ_14 (DWG14_07127): L-arabinose transport system permease protein AraQ [K10119]
- ycjP_5 (DWG14_07693): Inner membrane ABC transporter permease protein YcjP [K10119]
- sugB_8 (DWG14_08183): Trehalose transport system permease protein SugB [K10119]
- araQ_20 (DWG14_08199): L-arabinose transport system permease protein AraQ [K10119]
- eltP (DWG14_06499): Erythritol/L-threitol-binding protein [K10227]
- ycjO_5 (DWG14_06498): Inner membrane ABC transporter permease protein YcjO [K10228]
- sugB_7 (DWG14_06497): Trehalose transport system permease protein SugB [K10229]
- msmE_5 (DWG14_05119): Multiple sugar-binding protein [K10232]
- DWG14_07598: hypothetical protein [K10232]
- lacF_9 (DWG14_05118): Lactose transport system permease protein LacF [K10233]
- sugB_5 (DWG14_05117): Trehalose transport system permease protein SugB [K10234]
- msmE_2 (DWG14_00859): Putative binding protein MsmE [K17241]
- ugpA_1 (DWG14_00858): sn-glycerol-3-phosphate transport system permease protein UgpA [K17242]
- araQ_2 (DWG14_00857): L-arabinose transport system permease protein AraQ [K17243]
- lipO_1 (DWG14_02110): Lipoprotein LipO [K17318]
- lipO_2 (DWG14_02389): Lipoprotein LipO [K17318]
- yteP_1 (DWG14_02112): putative multiple-sugar transport system permease YteP [K17319]
- yteP_2 (DWG14_02388): putative multiple-sugar transport system permease YteP [K17319]
- ycjP_2 (DWG14_02111): Inner membrane ABC transporter permease protein YcjP [K17320]
- araQ_8 (DWG14_02387): L-arabinose transport system permease protein AraQ [K17320]
- DWG14_02105: hypothetical protein [K10200]
- lacF_7 (DWG14_02104): Lactose transport system permease protein LacF [K10201]
- sugB_3 (DWG14_02103): Trehalose transport system permease protein SugB [K10202]
- lacE (DWG14_01520): Lactose-binding protein [K10240]
- araN_4 (DWG14_05311): putative arabinose-binding protein [K10240]
- lacF_4 (DWG14_01521): Lactose transport system permease protein LacF [K10241]
- lacF_11 (DWG14_05310): Lactose transport system permease protein LacF [K10241]
- lacG_1 (DWG14_01522): Lactose transport system permease protein LacG [K10242]
- lacG_3 (DWG14_05309): Lactose transport system permease protein LacG [K10242]
- DWG14_02903: hypothetical protein [K17329]
- ycjO_3 (DWG14_02902): Inner membrane ABC transporter permease protein YcjO [K17330]
- sugB_4 (DWG14_02901): Trehalose transport system permease protein SugB [K17331]
- DWG14_02053: hypothetical protein [K17244]
- lacF_6 (DWG14_02054): Lactose transport system permease protein LacF [K17245]
- araQ_6 (DWG14_02055): L-arabinose transport system permease protein AraQ [K17246]
- sbpA (DWG14_05869): Multiple sugar-binding periplasmic protein SbpA [K10546]
- xylH_2 (DWG14_05867): Xylose transport system permease protein XylH [K10547]
- xylG_3 (DWG14_05868): Xylose import ATP-binding protein XylG [K10548; EC 7.5.2.-]
- tmpC (DWG14_03215): Membrane lipoprotein TmpC [K07335]
- DWG14_03213: hypothetical protein [K23535]
- DWG14_03212: hypothetical protein [K23536]
- mglA_4 (DWG14_03214): Galactose/methyl galactoside import ATP-binding protein MglA [K23537]
- DWG14_00460: hypothetical protein [K10439]
- rbsB_1 (DWG14_01193): Ribose import binding protein RbsB [K10439]
- ytfQ_1 (DWG14_01633): ABC transporter periplasmic-binding protein YtfQ [K10439]
- rbsB_2 (DWG14_05377): Ribose import binding protein RbsB [K10439, K10440]
- alsB (DWG14_06010): D-allose-binding periplasmic protein [K10439]
- rbsB_5 (DWG14_07250): Ribose import binding protein RbsB [K10439]
- yphF (DWG14_07722): ABC transporter periplasmic-binding protein YphF [K10439]
- ytfQ_3 (DWG14_08272): ABC transporter periplasmic-binding protein YtfQ [K10439]
- alsC (DWG14_00462): D-allose transport system permease protein AlsC [K10440]
- rbsC_3 (DWG14_01634): Ribose import permease protein RbsC [K10440]
- rbsC_4 (DWG14_06012): Ribose import permease protein RbsC [K10440]
- rbsC_8 (DWG14_07724): Ribose import permease protein RbsC [K10440]
- rbsC_9 (DWG14_08271): Ribose import permease protein RbsC [K10440]
- mglA_1 (DWG14_00461): Galactose/methyl galactoside import ATP-binding protein MglA [K10441; EC 7.5.2.7]
- araG_1 (DWG14_01635): Arabinose import ATP-binding protein AraG [K10441; EC 7.5.2.7]
- mglA_5 (DWG14_05378): Galactose/methyl galactoside import ATP-binding protein MglA [K10441; EC 7.5.2.7]
- rbsA_4 (DWG14_06011): Ribose import ATP-binding protein RbsA [K10441; EC 7.5.2.7]
- rbsA_6 (DWG14_07723): Ribose import ATP-binding protein RbsA [K10441; EC 7.5.2.7]
- araG_3 (DWG14_08270): Arabinose import ATP-binding protein AraG [K10441; EC 7.5.2.7]
- rbsD (DWG14_05375): D-ribose pyranase [K06726; EC 5.4.99.62]
- ytfQ_2 (DWG14_05874): ABC transporter periplasmic-binding protein YtfQ [K23508]
- ytfT (DWG14_05876): Inner membrane ABC transporter permease protein YtfT [K23509]
- yjfF (DWG14_05877): Inner membrane ABC transporter permease protein YjfF [K23509]
- rbsA_3 (DWG14_05875): Ribose import ATP-binding protein RbsA [K10820; EC 7.5.2.9]
- xylF_1 (DWG14_02101): D-xylose-binding periplasmic protein [K10543]
- xylF_2 (DWG14_03994): D-xylose-binding periplasmic protein [K10543]
- xylF_3 (DWG14_04123): D-xylose-binding periplasmic protein [K10543]
- xylH_1 (DWG14_02099): Xylose transport system permease protein XylH [K10544]
- xylG_2 (DWG14_02100): Xylose import ATP-binding protein XylG [K10545; EC 7.5.2.10]
- rbsB_3 (DWG14_06489): Ribose import binding protein RbsB [K10552]
- rbsC_5 (DWG14_06488): Ribose import permease protein RbsC [K10553]
- rbsA_5 (DWG14_06487): Ribose import ATP-binding protein RbsA [K10554]
- lsrB (DWG14_01014): Autoinducer 2-binding protein LsrB [K10559]
- rbsC_1 (DWG14_01016): Ribose import permease protein RbsC [K10560]
- lsrD_1 (DWG14_01015): Autoinducer 2 import system permease protein LsrD [K10561]
- rbsA_1 (DWG14_01017): Ribose import ATP-binding protein RbsA [K10562; EC 7.5.2.-]
- pstS3 (DWG14_04518): Phosphate-binding protein PstS3 [K02040]
- pstC2 (DWG14_04519): Phosphate transport system permease protein PstC 2 [K02037]
- pstA1 (DWG14_04520): Phosphate transport system permease protein PstA 1 [K02038]
- pstB1 (DWG14_04521): Phosphate import ATP-binding protein PstB 1 [K02036; EC 7.3.2.1]
- glnH_2 (DWG14_02281): ABC transporter glutamine-binding protein GlnH [K10005]
- glnM_1 (DWG14_02282): putative glutamine ABC transporter permease protein GlnM [K10006]
- glnP (DWG14_02283): putative glutamine ABC transporter permease protein GlnP [K10007]
- glnQ_2 (DWG14_01785): Glutamine transport ATP-binding protein GlnQ [K10008; EC 7.4.2.1]
- glnQ_3 (DWG14_02280): Glutamine transport ATP-binding protein GlnQ [K10008; EC 7.4.2.1]
- DWG14_00491: hypothetical protein [K01999]
- DWG14_04749: hypothetical protein [K01999]
- DWG14_06349: Leu/Ile/Val-binding protein [K01999]
- livH_1 (DWG14_00494): High-affinity branched-chain amino acid transport system permease protein LivH [K01997]
- livH_2 (DWG14_01747): High-affinity branched-chain amino acid transport system permease protein LivH [K01997]
- livH_4 (DWG14_06348): High-affinity branched-chain amino acid transport system permease protein LivH [K01997]
- DWG14_00495: hypothetical protein [K01998]
- DWG14_01746: hypothetical protein [K01998]
- DWG14_06347: hypothetical protein [K01998]
- lptB_1 (DWG14_00492): Lipopolysaccharide export system ATP-binding protein LptB [K01995]
- mglA_3 (DWG14_01748): Galactose/methyl galactoside import ATP-binding protein MglA [K01995]
- lptB_3 (DWG14_06346): Lipopolysaccharide export system ATP-binding protein LptB [K01995]
- livF_1 (DWG14_00493): High-affinity branched-chain amino acid transport ATP-binding protein LivF [K01996]
- livF_2 (DWG14_01749): High-affinity branched-chain amino acid transport ATP-binding protein LivF [K01996]
- livF_4 (DWG14_06345): High-affinity branched-chain amino acid transport ATP-binding protein LivF [K01996]
- livF_5 (DWG14_06669): High-affinity branched-chain amino acid transport ATP-binding protein LivF [K01996]
- DWG14_06928: Membrane lipoprotein TpN32 [K02073]
- metP (DWG14_06927): Methionine import system permease protein MetP [K02072]
- metN (DWG14_06926): Methionine import ATP-binding protein MetN [K02071]
- amiC_1 (DWG14_05779): Aliphatic amidase expression-regulating protein [K11959]
- amiC_2 (DWG14_05781): Aliphatic amidase expression-regulating protein [K11959]
- livH_3 (DWG14_05782): High-affinity branched-chain amino acid transport system permease protein LivH [K11960]
- DWG14_05783: hypothetical protein [K11961]
- lptB_2 (DWG14_05784): Lipopolysaccharide export system ATP-binding protein LptB [K11962]
- livF_3 (DWG14_05785): High-affinity branched-chain amino acid transport ATP-binding protein LivF [K11963]
- oppA_2 (DWG14_03033): Oligopeptide-binding protein OppA [K15580]
- dppB_2 (DWG14_03032): Dipeptide transport system permease protein DppB [K15581]
- gsiD_4 (DWG14_03031): Glutathione transport system permease protein GsiD [K15582]
- oppD_3 (DWG14_03030): Oligopeptide transport ATP-binding protein OppD [K15583]
- oppF_4 (DWG14_03029): Oligopeptide transport ATP-binding protein OppF [K10823]
- DWG14_05328: hypothetical protein [K25287]
- fepD (DWG14_06633): Ferric enterobactin transport system permease protein FepD [K23186]
- fepG (DWG14_06634): Ferric enterobactin transport system permease protein FepG [K23187]
- fepC_2 (DWG14_06635): Ferric enterobactin transport ATP-binding protein FepC [K23188; EC 7.2.2.17, 7.2.2.-]
- znuA (DWG14_05678): High-affinity zinc uptake system binding-protein ZnuA [K09815]
- znuB_1 (DWG14_05676): High-affinity zinc uptake system membrane protein ZnuB [K09816]
- znuC_1 (DWG14_05677): High-affinity zinc uptake system ATP-binding protein ZnuC [K09817; EC 7.2.2.20]
- nikMN (DWG14_04903): Fused nickel transport protein NikMN [K02007]
- ecfT (DWG14_04902): Energy-coupling factor transporter transmembrane protein EcfT [K02008]
- ecfA3 (DWG14_04901): Energy-coupling factor transporter ATP-binding protein EcfA3 [K02006]
- bioY2 (DWG14_05510): Biotin transporter BioY2 [K03523]
- DWG14_05970: hypothetical protein [K16785]
- tagG_1 (DWG14_01408): Teichoic acid translocation permease protein TagG [K09692]
- tagG_2 (DWG14_05109): Teichoic acid translocation permease protein TagG [K09692]
- tagH_1 (DWG14_01407): Teichoic acids export ATP-binding protein TagH [K09693; EC 7.5.2.4]
- tagH_2 (DWG14_05108): Teichoic acids export ATP-binding protein TagH [K09693; EC 7.5.2.4]
- drrB_6 (DWG14_06064): Daunorubicin/doxorubicin resistance ABC transporter permease protein DrrB [K18233]
- drrA_14 (DWG14_06065): Daunorubicin/doxorubicin resistance ATP-binding protein DrrA [K18232]
- ftsX (DWG14_05127): Cell division protein FtsX [K09811]
- ftsE (DWG14_05126): Cell division ATP-binding protein FtsE [K09812]
- DWG14_05727: putative ABC transporter ATP-binding protein [K18887]
- DWG14_05726: putative ABC transporter ATP-binding protein [K18888]
- cydD (DWG14_04311): ATP-binding/permease protein CydD [K16014]
- yheS_2 (DWG14_08378): putative ABC transporter ATP-binding protein YheS [K18230]
